A KEGG organism pathway
Organism: Hymenobacter taeanensis (Prokaryotes > Bacteria > Bacteroidota > Hymenobacter)
Genes are placed on KEGG's reference pathway by orthology. The organism may not use every step.

[Reaction sequence 1 (genes listed for only part of it)]
Step 1: Phosphoenolpyruvate => (2R)-O-Phospho-3-sulfolactate. (2R)-O-Phospho-3-sulfolactate <=> Sulfite + Phosphoenolpyruvate (R07476, EC 4.4.1.19). Catalysed by phosphosulfolactate synthase: HMJ29_04375.
Step 2: (2R)-O-Phospho-3-sulfolactate => (2R)-3-Sulfolactate. (2R)-O-Phospho-3-sulfolactate + H2O <=> (2R)-3-Sulfolactate + Orthophosphate (R05789, EC 3.1.3.71). Catalysed by 2-phosphosulfolactate phosphatase: HMJ29_02070.
Step 3: (2R)-3-Sulfolactate => 3-Sulfopyruvate. (2R)-3-Sulfolactate + NAD+ <=> 3-Sulfopyruvate + NADH + H+ (R07136, EC 1.1.1.337, 1.1.1.37). Catalysed by malate dehydrogenase: mdh (HMJ29_11890); L-2-hydroxycarboxylate dehydrogenase (NAD+): HMJ29_03810.
Step 4: 3-Sulfopyruvate => Sulfoacetaldehyde. Reaction R05774. No gene is listed for this step.
Step 5: Sulfoacetaldehyde => Coenzyme M. Reaction R09153. No gene is listed for this step.

[Reaction sequence 2 (genes listed for only part of it)]
Step 1: 3-Phospho-D-glycerate => 3-Phosphonooxypyruvate. 3-Phospho-D-glycerate + NAD+ <=> 3-Phosphonooxypyruvate + NADH + H+ (R01513, EC 1.1.1.95). Catalysed by D-3-phosphoglycerate dehydrogenase / 2-oxoglutarate reductase: serA (HMJ29_01565), HMJ29_15925.
Step 2: 3-Phosphonooxypyruvate => O-Phospho-L-serine. O-Phospho-L-serine + 2-Oxoglutarate <=> 3-Phosphonooxypyruvate + L-Glutamate (R04173, EC 2.6.1.52). Catalysed by phosphoserine aminotransferase: HMJ29_16380.
Step 3: O-Phospho-L-serine => L-Serine. Reaction R00582. No gene is listed for this step.

[Reaction sequence 3 (genes listed for only part of it)]
Step 1: Formaldehyde => Glycerone. Reaction R01440. No gene is listed for this step.
Step 2: Glycerone => Glycerone phosphate. Reaction R01011. No gene is listed for this step.
Step 3: Glycerone phosphate <=> D-Fructose 1,6-bisphosphate. D-Fructose 1,6-bisphosphate <=> Glycerone phosphate + D-Glyceraldehyde 3-phosphate (R01068, EC 4.1.2.13). Catalysed by fructose-bisphosphate aldolase, class II: fbaA (HMJ29_11370).
Step 4: D-Fructose 1,6-bisphosphate => D-Fructose 6-phosphate. D-Fructose 1,6-bisphosphate + H2O <=> D-Fructose 6-phosphate + Orthophosphate (R00762, EC 3.1.3.11). Catalysed by fructose-1,6-bisphosphatase I: fbp (HMJ29_14105), fbp (HMJ29_16310).

[Further reactions]
* Glycine => L-Serine. 5,10-Methylenetetrahydrofolate + Glycine + H2O <=> Tetrahydrofolate + L-Serine (R00945, EC 2.1.2.1). Catalysed by glycine hydroxymethyltransferase: HMJ29_07300.
* 2-Phospho-D-glycerate <=> Phosphoenolpyruvate. 2-Phospho-D-glycerate <=> Phosphoenolpyruvate + H2O (R00658, EC 4.2.1.11). Catalysed by enolase 1/2/3: eno (HMJ29_03855).
* Oxaloacetate => (S)-Malate. (S)-Malate + NAD+ <=> Oxaloacetate + NADH + H+ (R00342, EC 1.1.1.37). Catalysed by malate dehydrogenase: mdh.
* Acetate <=> Acetyl phosphate. ATP + Acetate <=> ADP + Acetyl phosphate (R00315, EC 2.7.2.1). Catalysed by acetate kinase: HMJ29_15535.
* Acetyl phosphate <=> Acetyl-CoA. Acetyl-CoA + Orthophosphate <=> CoA + Acetyl phosphate (R00230, EC 2.3.1.8). Catalysed by phosphate acetyltransferase: pta (HMJ29_15520).
* Acetate <=> Acetyl-CoA. ATP + Acetate + CoA <=> AMP + Diphosphate + Acetyl-CoA (R00235, EC 6.2.1.1). Catalysed by acetyl-CoA synthetase: acs (HMJ29_16680).
* D-Fructose 6-phosphate => D-Fructose 1,6-bisphosphate. ATP + D-Fructose 6-phosphate <=> ADP + D-Fructose 1,6-bisphosphate (R00756, EC 2.7.1.11). Catalysed by 6-phosphofructokinase 1: pfkA (HMJ29_19700); 6-phosphofructokinase 2: HMJ29_10465.
* L-Serine => 5,10-Methylenetetrahydromethanopterin. L-Serine + 5,6,7,8-Tetrahydromethanopterin <=> 5,10-Methylenetetrahydromethanopterin + Glycine + H2O (R09099, EC 2.1.2.1). Catalysed by glycine hydroxymethyltransferase: HMJ29_07300.
* 2-Phospho-D-glycerate <=> 3-Phospho-D-glycerate (R01518, EC 5.4.2.12). Catalysed by 2,3-bisphosphoglycerate-independent phosphoglycerate mutase: HMJ29_06975.
* Pyruvate => Phosphoenolpyruvate. ATP + Pyruvate + H2O <=> AMP + Phosphoenolpyruvate + Orthophosphate (R00199, EC 2.7.9.2). Catalysed by pyruvate, water dikinase: HMJ29_00795.

Name of this pathway: Methane metabolism - Hymenobacter taeanensis
KEGG pathway hts00680
Class: Metabolism > Energy metabolism
